Carbohydrate-active enzymes of one genome, by CAZy family (locus or protein name [GenBank protein]).
Glycoside Hydrolases (GH) in 19 proteins; GlycosylTransferases (GT) in 37 proteins; Polysaccharide Lyases (PL) in 2 proteins; Carbohydrate Esterases (CE) in 3 proteins; Carbohydrate-Binding Modules (CBM) in 6 proteins

GH1 (2): SAG0791 (BglA) [AAM99678.1]; SAG1103 (AscB) [AAM99984.1]
GH2 (1): β-glucuronidase (SaGUS (L1); SAG0698) [AAM99585.1]
GH3 (1): SAG0705 [AAM99592.1]
GH13 (3): SAG0193 [AAM99100.1]; SAG0708 [AAM99595.1]; SAG1924 (DexB) [AAN00786.1]
GH23 (2): SAG0926 [AAM99812.1]; SAG1072 [AAM99953.1]
GH25 (1): SAG0755 [AAM99642.1]
GH32 (1): SAG1691 (ScrB) [AAN00555.1]
GH33 (1): SAG1932 [AAN00794.1]
GH73 (2): SAG0094 [AAM99002.1]; SAG1912 [AAN00774.1]
GH77 (1): SAG1439 (MalQ) [AAN00309.1]
GH88 (1): SAG1901 [AAN00763.1]
GT1 (1): SAG1170 (CpsF) + SAG1169 (CpsG) [AAN00051.1]
GT2 (12): SAG0417 [AAM99323.1]; SAG1164 (CpsJ) [AAN00046.1]; SAG1165 (CpsO) [AAN00047.1]; SAG1166 (CpsN) [AAN00048.1]; SAG1411 [AAN00281.1]; SAG1414 (possible fragment) [AAN00284.1]; SAG1415 [AAN00285.1]; SAG1421 [AAN00291.1]; SAG1422 [AAN00292.1]; SAG1455 [AAN00324.1]; SAG1479 [AAN00346.1]; SAG1548 [AAN00414.1]
GT4 (5): SAG0709 [AAM99596.1]; SAG0710 [AAM99597.1]; SAG1410 [AAN00280.1]; SAG1423 [AAN00293.1]; SAG1448 [AAN00317.1]
GT5 (1): SAG0856 (GlgA) [AAM99742.1]
GT8 (6): SAG0812 [AAM99699.1]; SAG1459 [AAN00327.1]; SAG1460 [AAN00328.1]; SAG2060 [AAN00919.1]; SAG2061 [AAN00920.1]; SAG1447 [AAN00316.1]
GT28 (1): SAG0476 (MurG) [AAM99378.1]
GT32 (1): SAG1167 (CpsM) [AAN00049.1]
GT35 (1): SAG1438 (GlgP) [AAN00308.1]
GT51 (3): SAG0159 [AAM99066.1]; SAG0298 (Pbp1A) [AAM99205.1]; SAG2066 (Pbp2A) [AAN00925.1]
GT101 (1): SAG1454 [AAN00323.1]
GT113 (1): SAG1461 [AAN00329.1]
GT119 (2): SAG0761 (FtsW) [AAM99648.1]; SAG0621 (RodA) [AAM99517.1]
GT125 (1): SAG1168 (CpsH) [AAN00050.1]
GTnc (1): SAG0672 (CylJ) [AAM99562.1]
PL12 (1): SAG1897 [AAN00759.1]
CE4 (1): SAG0824 [AAM99711.1]
CE7 (1): SAG0041 [AAM98949.1]
CE9 (1): SAG0266 (NagA) [AAM99173.1]
CBM41+CBM41+CBM48+GH13 (1): pullulanase type I (Sap;BibA;SAG1216;SAG_1216) [AAN00098.1]
CBM41+CBM48+GH13 (1): SAG0852 [AAM99739.1]
CBM48+GH13 (1): SAG0853 (GlgB) [AAM99740.1]
CBM70+PL8 (1): SAG1197 [AAN00079.1]

The entry described above is Streptococcus agalactiae 2603V/R.